Pathway: Nitrogen metabolism - Acidaminococcus fermentans
KEGG pathway afn00910
Organism: Acidaminococcus fermentans (Prokaryotes > Bacteria > other Bacillota > Acidaminococcus)
Projected from a reference pathway through KEGG orthologs, so not all of it need apply to this organism.
Class: Metabolism > Energy metabolism

The biological process of the nitrogen cycle is a complex interplay among different microorganisms catalyzing different reactions, where nitrogen is found in various oxidation states ranging from +5 in nitrate to -3 in ammonia. The core nitrogen cycle involves four reduction pathways and two oxidation pathways. Nitrogen fixation is the process of reducing atmospheric molecular nitrogen to ammonia, a biologically useful reduced form incorporated into amino acids and other vital compounds. The ability of fixing atmospheric nitrogen by the nitrogenase enzyme complex is present in restricted prokaryotes (diazotrophs). The other reduction pathways are assimilatory nitrate reduction and dissimilatory nitrate reduction both for conversion to ammonia, and denitrification. Denitrification is a respiration in which nitrate or nitrite is reduced as a terminal electron acceptor under low oxygen or anoxic conditions, producing gaseous nitrogen compounds (N2, NO and N2O) to the atmosphere. The two oxidation pathways are nitrification and anaerobic ammonium oxidation (anammox). Nitrification is the oxidation of ammonia (NH3) with oxygen into nitrite followed by the oxidation of nitrite into nitrate. The first step is performed by ammonia-oxidizing microorganisms (e.g., Nitrosomonas and Nitrosococcus) and the second step by nitrite-oxidizing microorganisms (e.g., Nitrobacter). Anammox is a biochemical process of oxidizing ammonium (NH4+) into dinitrogen gas (N2) using nitrite as an electron acceptor. It occurs in the anammoxosome, a membrane bound compartment inside the cytoplasm, of anammox bacteria (e.g., Planctomycetes).

Reactions
- Nitrite => Ammonia. Ammonia + 2 H2O + 6 Oxidized ferredoxin <=> Nitrite + 6 Reduced ferredoxin + 6 H+ (R00790, EC 1.7.7.1). Catalysed by ferredoxin-nitrite reductase: Acfer_1737.
- Ammonia => L-Glutamine. ATP + L-Glutamate + Ammonia <=> ADP + Orthophosphate + L-Glutamine (R00253, EC 6.3.1.2). Catalysed by glutamine synthetase: Acfer_1586.
- L-Glutamate <=> Ammonia. L-Glutamate + NAD+ + H2O <=> 2-Oxoglutarate + Ammonia + NADH + H+ (R00243, EC 1.4.1.2). Catalysed by glutamate dehydrogenase: Acfer_1756.
- L-Glutamate <=> Ammonia. L-Glutamate + NADP+ + H2O <=> 2-Oxoglutarate + Ammonia + NADPH + H+ (R00248, EC 1.4.1.13). Catalysed by glutamate synthase (NADPH) small chain: Acfer_2057, Acfer_1327.
- L-Glutamine => L-Glutamate. 2 L-Glutamate + NADP+ <=> L-Glutamine + 2-Oxoglutarate + NADPH + H+ (R00114, EC 1.4.1.13). Catalysed by glutamate synthase (NADPH) small chain: Acfer_2057, Acfer_1327.
- Hydroxylamine => Ammonia. Ammonia + NAD+ + H2O <=> Hydroxylamine + NADH + H+ (R00143, EC 1.7.99.1). Catalysed by hydroxylamine reductase: Acfer_0367.
- 2-Nitropropane => Nitrite. Ethylnitronate + Oxygen + Reduced FMN <=> Acetaldehyde + Nitrite + FMN + H2O (R00025, EC 1.13.12.16). Catalysed by nitronate monooxygenase: Acfer_1390.
- Nitrile => Ammonia. Nitrile + 2 H2O <=> Carboxylate + Ammonia (R00540, EC 3.5.5.1). Catalysed by nitrilase: Acfer_0950.
